Heparan sulfate biosynthesis in Malurus elegans

Class: Glycan metabolism. Proteins placed by automatic annotation (unreviewed entries).

Member: [heparan sulfate]-glucosamine N-sulfotransferase (EC 2.8.2.8). Genes: Ndst1 (MALELE_R10519, A0A7K6H8L7)
  alpha-D-glucosaminyl-[heparan sulfate](n) + 3'-phosphoadenylyl sulfate = N-sulfo-alpha-D-glucosaminyl-[heparan sulfate](n) + adenosine 3',5'-bisphosphate + 2 H(+) [RHEA:21980]
Member: protein xylosyltransferase (EC 2.4.2.26). Genes: Xylt2 (MALELE_R14121, A0A7K6G7B8), Xylt1 (MALELE_R00227, A0A7K6GJA2)
  L-seryl-[protein] + UDP-alpha-D-xylose = 3-O-(beta-D-xylosyl)-L-seryl-[protein] + UDP + H(+) [RHEA:50192]
Other members. Genes: Ndst4 (MALELE_R04874, A0A7K6GAW2), Ndst2 (MALELE_R13317, A0A7K6GMS5), Ndst3 (MALELE_R10812, A0A7K6H9H4)
